Organism: Dinoponera quadriceps. Proteins placed by automatic annotation (unreviewed entries).

Sub-pathway: D-glyceraldehyde 3-phosphate and glycerone phosphate from D-glucose
Step 1 of 4: hexokinase (EC 2.7.1.1); glucokinase (EC 2.7.1.2). Genes: LOC106744817 (A0A6P3XAQ0)
  D-glucose + ATP = D-glucose 6-phosphate + ADP + H(+) [RHEA:17825]
  a D-hexose + ATP = a D-hexose 6-phosphate + ADP + H(+) [RHEA:22740]
  D-fructose + ATP = D-fructose 6-phosphate + ADP + H(+) [RHEA:16125]
Step 1 of 4: hexokinase (EC 2.7.1.1); glucokinase (EC 2.7.1.2); mannokinase (EC 2.7.1.7). Genes: LOC106750645 (A0A6P3Y6V8)
  D-glucose + ATP = D-glucose 6-phosphate + ADP + H(+) [RHEA:17825]
  a D-hexose + ATP = a D-hexose 6-phosphate + ADP + H(+) [RHEA:22740]
  D-fructose + ATP = D-fructose 6-phosphate + ADP + H(+) [RHEA:16125]
  D-mannose + ATP = D-mannose 6-phosphate + ADP + H(+) [RHEA:11028]
Step 2 of 4: glucose-6-phosphate isomerase (EC 5.3.1.9). Genes: LOC106752116 (A0A6P3YD85)
  alpha-D-glucose 6-phosphate = beta-D-fructose 6-phosphate [RHEA:11816]
Step 3 of 4: 6-phosphofructokinase (EC 2.7.1.11). Genes: LOC106743902 (A0A6P3X5Q2)
  beta-D-fructose 6-phosphate + ATP = beta-D-fructose 1,6-bisphosphate + ADP + H(+) [RHEA:16109]
Step 4 of 4: fructose-bisphosphate aldolase (EC 4.1.2.13). Genes: LOC106743039 (A0A6P3X0W6)
  beta-D-fructose 1,6-bisphosphate = D-glyceraldehyde 3-phosphate + dihydroxyacetone phosphate [RHEA:14729]

Sub-pathway: D-glyceraldehyde 3-phosphate from glycerone phosphate
Step 1 of 1: triose-phosphate isomerase (EC 5.3.1.1). Genes: LOC106748844 (A0A6P3XZ01)
  D-glyceraldehyde 3-phosphate = dihydroxyacetone phosphate [RHEA:18585]

Sub-pathway: pyruvate from D-glyceraldehyde 3-phosphate
Step 1 of 5: glyceraldehyde-3-phosphate dehydrogenase (phosphorylating) (EC 1.2.1.12); glyceraldehyde-3-phosphate dehydrogenase (NAD(P)(+)) (phosphorylating) (EC 1.2.1.59). Genes: LOC106748179 (A0A6P3XTT7)
  D-glyceraldehyde 3-phosphate + phosphate + NAD(+) = (2R)-3-phospho-glyceroyl phosphate + NADH + H(+) [RHEA:10300]
Step 2 of 5: phosphoglycerate kinase (EC 2.7.2.3). Genes: LOC106744109 (A0A6P3X6W1)
  (2R)-3-phosphoglycerate + ATP = (2R)-3-phospho-glyceroyl phosphate + ADP [RHEA:14801]
Step 5 of 5: pyruvate kinase (EC 2.7.1.40). Genes: LOC106741460 (A0A6P3WSB6)
  pyruvate + ATP = phosphoenolpyruvate + ADP + H(+) [RHEA:18157]

Not placed at a step:
Other members. Genes: LOC106749566 (A0A6P3Y1G0), LOC106752174 (A0A6P3YHB1)

Pathway: glycolysis (carbohydrate degradation) in Dinoponera quadriceps.
